Cysteine biosynthesis in Neotabrizicola shimadae N10

Genome GCF_019623905.1 (Alphaproteobacteria); 6 of 8 orthologous groups present.

- MET3, Sulfate adenylyltransferase small subunit (COG2046; EC 2.7.7.4): JO391_RS01260 (WP_220662410.1, 568 aa)
  sulfate + ATP + H(+) = adenosine 5'-phosphosulfate + diphosphate
- CysC, Adenylylsulfate kinase (COG0529; EC 2.7.1.25): JO391_RS01260 (WP_220662410.1, 568 aa)
  adenosine 5'-phosphosulfate + ATP = 3'-phosphoadenylyl sulfate + ADP + H(+)
- CysH, Phosphoadenylyl sulfate (PAPS) reductase (COG0175; EC 1.8.4.8): JO391_RS07640 (WP_220663850.1, 249 aa)
  [thioredoxin]-disulfide + sulfite + adenosine 3',5'-bisphosphate + 2 H(+) = [thioredoxin]-dithiol + 3'-phosphoadenylyl sulfate
- CysI, Sulfite reductase beta subunit (hemoprotein) (COG0155; EC 1.8.1.2): JO391_RS07635 (WP_220664480.1, 556 aa), JO391_RS08175 (WP_220664007.1, 378 aa)
  hydrogen sulfide + 3 NADP(+) + 3 H2O = sulfite + 3 NADPH + 4 H(+)
- CysE, Serine acetyltransferase (COG1045; EC 2.3.1.30): JO391_RS05085 (WP_220663108.1, 269 aa), JO391_RS09740 (WP_259444873.1, 176 aa), JO391_RS12635 (WP_220660837.1, 178 aa)
  L-serine + acetyl-CoA = O-acetyl-L-serine + CoA
- CysK, Cysteine synthase (COG0031; EC 2.5.1.47): JO391_RS08890 (WP_220664186.1, 344 aa)
  O-acetyl-L-serine + hydrogen sulfide = L-cysteine + acetate
Not found in this genome: CysN (COG2895), CysJ (COG0369)
